Organism: Citrus clementina
Source: MapMan bin assignment (PLAZA 5.0)

Genes assigned to this bin (1):
- LOC18050173 (phosphopantothenoylcysteine decarboxylase)

MapMan bin: Coenzyme metabolism > coenzyme A biosynthesis > phosphopantothenoylcysteine decarboxylase
Identifier: 7.4.4
Parent bin: Coenzyme metabolism > coenzyme A biosynthesis
